Organism: Coffea canephora
Source: MapMan bin assignment (PLAZA 5.0)

Ribose-phosphate diphosphokinase (2):
Cc05_g09480 Cc11_g15570

ATP phosphoribosyl transferase (1):
Cc02_g22990

Bifunctional phosphoribosyl-ATP diphosphatase and phosphoribosyl-AMP cyclohydrolase (2):
Cc00_g25400, Cc02_g08450

Phosphoribosyl-formimino-AICAR-phosphate isomerase (2):
Cc06_g05800, Cc11_g01850

Imidazoleglycerol-phosphate dehydratase (1):
Cc03_g03750

Histidinol-phosphate aminotransferase (1):
Cc02_g14680

Histidinol-phosphate phosphatase (1):
Cc02_g17240

Histidinol dehydrogenase (1):
Cc02_g32120

MapMan bin: Amino acid metabolism > biosynthesis > glutamate family > histidine
Identifier: 4.1.1.2
Parent bin: Amino acid metabolism > biosynthesis > glutamate family
Child terms with annotated genes: Amino acid metabolism > biosynthesis > glutamate family > histidine > ribose-phosphate diphosphokinase (2); Amino acid metabolism > biosynthesis > glutamate family > histidine > ATP phosphoribosyl transferase (1); Amino acid metabolism > biosynthesis > glutamate family > histidine > bifunctional phosphoribosyl-ATP diphosphatase and phosphoribosyl-AMP cyclohydrolase (2); Amino acid metabolism > biosynthesis > glutamate family > histidine > phosphoribosyl-formimino-AICAR-phosphate isomerase (2); Amino acid metabolism > biosynthesis > glutamate family > histidine > imidazoleglycerol-phosphate dehydratase (1); Amino acid metabolism > biosynthesis > glutamate family > histidine > histidinol-phosphate aminotransferase (1); Amino acid metabolism > biosynthesis > glutamate family > histidine > histidinol-phosphate phosphatase (1); Amino acid metabolism > biosynthesis > glutamate family > histidine > histidinol dehydrogenase (1)
